Organism: Capsicum annuum
Source: MapMan bin assignment (PLAZA 5.0)

Genes assigned to this bin (3):
- CAN.G106.14
- CAN.G600.4
- CAN.G63.5

MapMan bin: Phytohormone action > auxin > perception and signal transduction > signal mediator (ARF7/ARF19)
Identifier: 11.2.2.4
Parent bin: Phytohormone action > auxin > perception and signal transduction
